Mureine biosynthesis in Caminibacter mediatlanticus TB-2

Genome GCF_005843985.1 (Campylobacterota); 11 of 11 orthologous groups present.

- MurA, UDP-N-acetylglucosamine enolpyruvyl transferase (COG0766; EC 2.5.1.7): FE773_RS06295 (WP_138323512.1, 422 aa)
- MurB, UDP-N-acetylmuramate dehydrogenase (COG0812; 1.3.1.98): FE773_RS08740 (WP_007473745.1, 255 aa)
- MurC, UDP-N-acetylmuramate-alanine ligase (COG0773; EC 6.3.2.8): FE773_RS06620 (WP_007472958.1, 436 aa)
- MurD, UDP-N-acetylmuramoylalanine-D-glutamate ligase (COG0771; EC 6.3.2.9): FE773_RS07855 (WP_138323728.1, 387 aa)
- MurE, UDP-N-acetylmuramyl tripeptide synthase (COG0769; EC 6.3.2.13): FE773_RS01590 (WP_138322876.1, 408 aa)
- MurF, UDP-N-acetylmuramyl pentapeptide synthase (COG0770; EC 6.3.2.10): FE773_RS05865 (WP_138323446.1, 469 aa)
- Rfe, UDP-N-acetylmuramyl pentapeptide phosphotransferase/UDP-N-acetylglucosamine-1-phosphate transferase (COG0472; EC 2.7.8.13): FE773_RS07845 (WP_138323727.1, 351 aa)
- MurG, UDP-N-acetylglucosamine:LPS N-acetylglucosamine transferase (COG0707; EC 2.4.1.227): FE773_RS00260 (WP_138322689.1, 596 aa), FE773_RS01500 (WP_138322871.1, 338 aa)
- MurI, Glutamate racemase (COG0796; EC 5.1.1.3): FE773_RS07900 (WP_138323735.1, 245 aa)
- DdlA, D-alanine-D-alanine ligase (COG1181; EC 6.3.2.4): FE773_RS05880 (WP_138323448.1, 341 aa)
- Alr, Alanine racemase (COG0787; EC 5.1.1.1): FE773_RS03855 (WP_138323159.1, 331 aa)
